Carbohydrate-active enzymes of one genome, by CAZy family (locus or protein name [GenBank protein]).
Glycoside Hydrolases (GH) in 66 proteins; GlycosylTransferases (GT) in 22 proteins; Carbohydrate Esterases (CE) in 2 proteins; Carbohydrate-Binding Modules (CBM) in 11 proteins

GH2 (2): BL7050_03840 (fragment) [QOL39276.1]; BL7050_04840 [QOL39457.1]
GH3 (4): BL7050_07335 [QOL38151.1]; BL7050_08605 [QOL38371.1]; BL7050_04085 [QOL39324.1]; BL7050_08555 [QOL38362.1]
GH5 (2): BL7050_08590 [QOL38368.1]; BL7050_07340 [QOL38152.1]
GH13 (9): BL7050_00760 [QOL38737.1]; BL7050_05310 [QOL37811.1]; BL7050_01565 [QOL38880.1]; BL7050_00750 [QOL38735.1]; BL7050_02235 [QOL38997.1]; BL7050_01585 (fragment) [QOL38884.1]; BL7050_09850 [QOL38590.1]; BL7050_01540 [QOL38875.1]; BL7050_01580 (fragment) [QOL38883.1]
GH20 (1): BL7050_08015 [QOL38268.1]
GH27 (1): BL7050_00500 (fragment) [QOL39464.1]
GH30+CBM13 (1): BL7050_00600 [QOL38714.1]
GH31 (3): BL7050_01530 (fragment) [QOL38874.1]; BL7050_08005 [QOL38267.1]; BL7050_01600 [QOL38887.1]
GH32 (1): BL7050_07755 [QOL38222.1]
GH36 (2): BL7050_00820 [QOL38749.1]; BL7050_00755 [QOL38736.1]
GH38 (2): BL7050_07360 [QOL38156.1]; BL7050_07365 [QOL38157.1]
GH42 (4): BL7050_04855 (fragment) [QOL39591.1]; BL7050_02795 [QOL39092.1]; BL7050_03370 [QOL39189.1]; BL7050_04850 (fragment) [QOL39514.1]
GH43 (8): BL7050_00595 [QOL38713.1]; BL7050_00650 [QOL38721.1]; BL7050_00470 [QOL38691.1]; BL7050_02065 [QOL38966.1]; BL7050_00465 [QOL38690.1]; BL7050_08885 [QOL38422.1]; BL7050_00475 [QOL38692.1]; BL7050_00450 [QOL38687.1]
GH43+CBM22+CBM91 (1): BL7050_09775 [QOL39580.1]
GH43+CBM91 (1): BL7050_08890 [QOL38423.1]
GH51 (4): BL7050_03520 [QOL39500.1]; BL7050_03380 [QOL39190.1]; BL7050_09410 [QOL38517.1]; BL7050_00485 [QOL38694.1]
GH53 (1): BL7050_02810 (fragment) [QOL39094.1]
GH77 (2): BL7050_09610 (MalQ) [QOL38555.1]; BL7050_01575 (MalQ) [QOL38882.1]
GH85 (1): BL7050_07330 [QOL39552.1]
GH101+CBM32 (1): BL7050_01870 [QOL38932.1]
GH112 (1): BL7050_09265 (GnpA) [QOL38489.1]
GH120 (1): BL7050_08875 [QOL38420.1]
GH121 (1): BL7050_02060 [QOL38965.1]
GH125 (1): BL7050_07315 [QOL38148.1]
GH127 (2): BL7050_02055 (Hypba1) [QOL38964.1]; BL7050_00515 [QOL38699.1]
GH129 (1): BL7050_05695 [QOL37882.1]
GH172 (1): BL7050_00780 [QOL38741.1]
GH184 (1): BL7050_05375 [QOL37823.1]
GHnc (2): BL7050_04740 [QOL39512.1]; BL7050_03065 [QOL39133.1]
GT2 (10): BL7050_00375 [QOL38673.1]; BL7050_08080 [QOL38279.1]; BL7050_02880 [QOL39107.1]; BL7050_09065 [QOL38454.1]; BL7050_00270 [QOL38655.1]; BL7050_00910 [QOL38766.1]; BL7050_00315 [QOL38663.1]; BL7050_09075 [QOL38456.1]; BL7050_01975 [QOL38949.1]; BL7050_01420 [QOL38856.1]
GT4 (4): BL7050_02870 [QOL39105.1]; BL7050_03700 [QOL39249.1]; BL7050_02865 [QOL39104.1]; BL7050_05705 (GlgA) [QOL37884.1]
GT14 (1): BL7050_02900 [QOL39111.1]
GT28 (1): BL7050_07400 [QOL38163.1]
GT35 (1): BL7050_01270 [QOL38829.1]
GT51 (2): BL7050_03125 [QOL39144.1]; BL7050_01765 [QOL39478.1]
GT119 (2): BL7050_07405 (FtsW) [QOL38164.1]; BL7050_01320 [QOL38839.1]
GTnc (1): BL7050_04200 [QOL39345.1]
CE9 (1): BL7050_07285 [QOL38142.1]
CEnc (1): BL7050_01105 [QOL38803.1]
CBM22+GH43+CBM6 (1): BL7050_09780 [QOL38584.1]
CBM48+GH13 (3): BL7050_04810 (GlgX) [QOL39513.1]; BL7050_09595 (GlgX) [QOL38552.1]; BL7050_04240 (GlgB) [QOL39352.1]
CBM50 (1): BL7050_07465 [QOL38176.1]

Together, these records describe Bifidobacterium longum subsp. longum JCM 7050.